Organism: Myxococcus stipitatus DSM 14675. Proteins placed by automatic annotation (unreviewed entries).

Member: D-alanine--D-alanine ligase (EC 6.3.2.4). Genes: ddl (MYSTI_06327, L7UI94), ddl (MYSTI_06191, L7ULX0)
  2 D-alanine + ATP = D-alanyl-D-alanine + ADP + phosphate + H(+) [RHEA:11224]
Member: UDP-N-acetylmuramate dehydrogenase (EC 1.3.1.98). Genes: murB (MYSTI_06192, L7UHX6)
  UDP-N-acetyl-alpha-D-muramate + NADP(+) = UDP-N-acetyl-3-O-(1-carboxyvinyl)-alpha-D-glucosamine + NADPH + H(+) [RHEA:12248]
Member: glutamate racemase (EC 5.1.1.3). Genes: murI (MYSTI_06338, L7UFA4)
  L-glutamate = D-glutamate [RHEA:12813]
Member: UDP-N-acetylmuramoyl-L-alanine--D-glutamate ligase (EC 6.3.2.9). Genes: murD (MYSTI_06196, L7ULX4)
  UDP-N-acetyl-alpha-D-muramoyl-L-alanine + D-glutamate + ATP = UDP-N-acetyl-alpha-D-muramoyl-L-alanyl-D-glutamate + ADP + phosphate + H(+) [RHEA:16429]
Member: UDP-N-acetylglucosamine 1-carboxyvinyltransferase (EC 2.5.1.7). Genes: murA (MYSTI_05397, L7UCP6)
  phosphoenolpyruvate + UDP-N-acetyl-alpha-D-glucosamine = UDP-N-acetyl-3-O-(1-carboxyvinyl)-alpha-D-glucosamine + phosphate [RHEA:18681]
Member: UDP-N-acetylmuramate--L-alanine ligase (EC 6.3.2.8). Genes: murC (MYSTI_06193, L7UEY6)
  UDP-N-acetyl-alpha-D-muramate + L-alanine + ATP = UDP-N-acetyl-alpha-D-muramoyl-L-alanine + ADP + phosphate + H(+) [RHEA:23372]
Member: UDP-N-acetylmuramoyl-L-alanyl-D-glutamate--2,6-diaminopimelate ligase (EC 6.3.2.13). Genes: murE (MYSTI_06199, L7UIV9)
  UDP-N-acetyl-alpha-D-muramoyl-L-alanyl-D-glutamate + meso-2,6-diaminopimelate + ATP = UDP-N-acetyl-alpha-D-muramoyl-L-alanyl-gamma-D-glutamyl-meso-2,6-diaminopimelate + ADP + phosphate + H(+) [RHEA:23676]
Member: peptidoglycan glycosyltransferase (EC 2.4.99.28). Genes: rodA (MYSTI_03045, L7U667), MYSTI_02811 (L7U973), MYSTI_06529 (L7UJV8), MYSTI_05677 (L7UKJ9), mtgA (MYSTI_07417, L7UQ52)
  [GlcNAc-(1->4)-Mur2Ac(oyl-L-Ala-gamma-D-Glu-L-Lys-D-Ala-D-Ala)](n)-di-trans,octa-cis-undecaprenyl diphosphate + beta-D-GlcNAc-(1->4)-Mur2Ac(oyl-L-Ala-gamma-D-Glu-L-Lys-D-Ala-D-Ala)-di-trans,octa-cis-undecaprenyl diphosphate = [GlcNAc-(1->4)-Mur2Ac(oyl-L-Ala-gamma-D-Glu-L-Lys-D-Ala-D-Ala)](n+1)-di-trans,octa-cis-undecaprenyl diphosphate + di-trans,octa-cis-undecaprenyl diphosphate + H(+) [RHEA:23708]
Member: UDP-N-acetylmuramoyl-tripeptide--D-alanyl-D-alanine ligase (EC 6.3.2.10). Genes: murF (MYSTI_06198, L7UEZ1)
  D-alanyl-D-alanine + UDP-N-acetyl-alpha-D-muramoyl-L-alanyl-gamma-D-glutamyl-meso-2,6-diaminopimelate + ATP = UDP-N-acetyl-alpha-D-muramoyl-L-alanyl-gamma-D-glutamyl-meso-2,6-diaminopimeloyl-D-alanyl-D-alanine + ADP + phosphate + H(+) [RHEA:28374]
Member: phospho-N-acetylmuramoyl-pentapeptide-transferase (EC 2.7.8.13). Genes: mraY (MYSTI_06197, L7UHY1)
  UDP-N-acetyl-alpha-D-muramoyl-L-alanyl-gamma-D-glutamyl-meso-2,6-diaminopimeloyl-D-alanyl-D-alanine + di-trans,octa-cis-undecaprenyl phosphate = di-trans,octa-cis-undecaprenyl diphospho-N-acetyl-alpha-D-muramoyl-L-alanyl-D-glutamyl-meso-2,6-diaminopimeloyl-D-alanyl-D-alanine + UMP [RHEA:28386]
Member: undecaprenyldiphospho-muramoylpentapeptide beta-N-acetylglucosaminyltransferase (EC 2.4.1.227). Genes: murG (MYSTI_06194, L7UIV5)
  di-trans,octa-cis-undecaprenyl diphospho-N-acetyl-alpha-D-muramoyl-L-alanyl-D-glutamyl-meso-2,6-diaminopimeloyl-D-alanyl-D-alanine + UDP-N-acetyl-alpha-D-glucosamine = di-trans,octa-cis-undecaprenyl diphospho-[N-acetyl-alpha-D-glucosaminyl-(1->4)]-N-acetyl-alpha-D-muramoyl-L-alanyl-D-glutamyl-meso-2,6-diaminopimeloyl-D-alanyl-D-alanine + UDP + H(+) [RHEA:31227]
Other members. Genes: MYSTI_01222 (L7U3Y8), MYSTI_03353 (L7U9W7), MYSTI_03664 (L7UAV7), murJ (MYSTI_04415, L7UGY2), MYSTI_06284 (L7UJ29)

Pathway: peptidoglycan biosynthesis (cell wall biogenesis) in Myxococcus stipitatus DSM 14675.
